Lipoprotein biosynthesis (signal peptide cleavage) in Kineobactrum salinum

Class: Protein modification. Proteins placed by automatic annotation (unreviewed entries).

Other members. Genes: lspA (G3T16_13965, A0A6C0U7E7)
